EMBL GEMs Helicobacter bizzozeronii CIII 1: Exchange and demand reactions
Organism: Helicobacter bizzozeronii CIII 1
101 reactions.

Boundary reactions, extracellular space, both ways: D-Glucose; H2O; H+; L-Leucine; 3-Oxoadipate; L-alanine-D-glutamate-meso-2,6-diaminoheptanedioate; 4-Aminobenzoate; 4-Hydroxybenzoate; L-Alanine; Chloride; L-alanine-D-glutamate-meso-2,6-diaminoheptanedioate-D-alanine; 5-Methylthio-D-ribose; L Arabinitol; Acetoacetate; Acetaldehyde; Acetate; Phosphate; Ammonium; Acetamide; 2-Oxoglutarate; L-Malate; L-Asparagine; D-Alanine; L-Glutamine; Glycine; L-Arginine; Cys-Gly; D Arabinose; Fe3+; Ornithine; L-Aspartate; Potassium; L-Proline; Methanol; Butyrate (n-C4:0); Benzoate; Calcium; Citrate; Magnesium; Mn2+; Co2+; Zinc; Succinate; Formate; CO2; Coenzyme A; Cu2+; O2; L-Glutamate; Dimethyl sulfide; Dimethyl sulfoxide; D-Serine; 1-deoxy-D-xylulose; Ethanol; H2; Fe2+; Enterochelin; Fe-enterobactin; Formamide; Folate; D-Fructose; Fumarate; D-Galactose; Reduced glutathione; D-Glucuronate; Glycolate; Glycerol; 4-Amino-4-deoxy-L-arabinose modified core oligosaccharide lipid A (G. metallireducens, variant 1); Guanine; Hydrogen sulfide; Protoheme; L-Histidine; Hypoxanthine; L-Isoleucine; KDO(2)-lipid IV(A); L-Lactate; Nitrite; Nitrate; (R)-Pantothenate; Propionate (n-C3:0); L-Prolinylglycine; D-O-Phosphoserine; Putrescine; Pyruvate; Sulfate; L-Valine; Spermidine; Urea; Salmochelin-S4-Fe-III; Salmochelin-S4; Shikimate; Sulfur; Trimethylamine; Trimethylamine N-oxide; Toluene; Undecaprenyl phosphate; Xanthine.

Boundary reactions, cytosol, leaves the system: 2-Octaprenyl-6-hydroxyphenol; 4-Hydroxy-benzyl alcohol; 5'-deoxyribose; 4-hydroxy-5-methyl-3(2H)-furanone.